Pathway: Complement and coagulation cascades - Equus caballus (horse)
KEGG pathway ecb04610
Organism: Equus caballus (horse) (Eukaryotes > Animals > Mammals > Perissodactyla)
Projected from a reference pathway through KEGG orthologs, so not all of it need apply to this organism.
Class: Organismal Systems > Immune system

The complement system is a proteolytic cascade in blood plasma and a mediator of innate immunity, a nonspecific defense mechanism against pathogens. There are three pathways of complement activation: the classical pathway, the lectin pathway, and the alternative pathway. All of these pathways generate a crucial enzymatic activity that, in turn, generates the effector molecules of complement. The main consequences of complement activation are the opsonization of pathogens, the recruitment of inflammatory and immunocompetent cells, and the direct killing of pathogens. Blood coagulation is another series of proenzyme-to-serine protease conversions, culminating the formation of thrombin, the enzyme responsible for the conversion of soluble fibrinogen to the insoluble fibrin clot. Protease-activated receptors, such as those activated by thrombin, are members of G protein-coupled receptors and function as a mediator of innate immunity. The kallikrein-kinin system is an endogenous metabolic cascade, triggering of which results in the release of vasoactive kinins (bradykinin-related peptides). Kinin peptides are implicated in many physiological and pathological processes including the regulation of blood pressure and sodium homeostasis, inflammatory processes, and the cardioprotective effects of preconditioning.

## Interactions and regulation (reference wiring, genes placed by orthology)
Key: -> activation, -| inhibition, => induced expression, =| repressed expression, --- binding, -+- dissociation, ..> indirect effect, -/- lost interaction, ... state change.
F7 -> Coagulation factor VIIa
LOC100060505/LOC100060539 -> Complement C3(H2O)
the complex of Complement C3(H2O) + CFD -> Complement C3(H2O)/Complement factor Bb
Complement C3(H2O)/Complement factor Bb -> LOC100060505/LOC100060539
LOC100060505/LOC100060539 -> Complement component 3b
SERPINC1/SERPINA5 -| Coagulation factor IXa
the complex of Coagulation factor IXa + Coagulation factor VIIIa -> F10
F10 -> Coagulation factor Xa
the complex of VWF + F8 -> Coagulation factor VIIIa
SERPINC1/SERPING1 -| Coagulation factor XIa; Coagulation factor XIIa; Plasma kallikrein
Coagulation factor XIIa -> F11; KLKB1
F11 -> Coagulation factor XIa
Coagulation factor XIa -> F9
F9 -> Coagulation factor IXa
KLKB1 -> Plasma kallikrein
Plasma kallikrein -> F12; KNG1; PLG
F12 -> Coagulation factor XIIa
KNG1 -> Bradykinin
Bradykinin -> BDKRB1/BDKRB2
PLG -> Plasmin
Plasmin -> LOC100060505/LOC100060539; C5
LOC100060505/LOC100060539 -> C3a anaphylatoxin
C3a anaphylatoxin -> C3AR1
C5 -> Complement component 5b; C5a anaphylatoxin
C5a anaphylatoxin -> C5AR1
SERPING1 -| C1QA group (C1QA, C1QB, C1QC, C1R, C1S); the complex of MBL2/MBL1 + MASP1/MASP2
C1QA group -> 100059239 [C4]; C2
100059239 [C4] -> Complement component 4b/Complement component 2a
Complement component 4b/Complement component 2a -> LOC100060505/LOC100060539
C2 -> Complement component 4b/Complement component 2a
the complex of MBL2/MBL1 + MASP1/MASP2 -> 100059239 [C4]; C2
CFD -> the complex of Complement C3(H2O) + CFB
TFPI -| Coagulation factor VIIa; Coagulation factor Xa
the complex of F3 + Coagulation factor VIIa -> F10
the complex of Coagulation factor Xa + Coagulation factor Va -> F2
F2 -> Thrombin
Thrombin -> FGA/FGB/FGG; F13A1/F13B; F2R; F2RL2/F2RL3; CPB2; LOC100060505/LOC100060539; C5
F13A1/F13B -> Coagulation factor XIIIa
CPB2 -| Plasmin
FGA/FGB/FGG -> Fibrin
F5 -> Coagulation factor Va
SERPINA5 -| APC
APC -| SERPINE1 group (SERPINE1, SERPINA5, SERPINE2, 111771777 [SERPINE2])
APC -> F2R
SERPINE1 group -| PLAT; PLAU
PLAU -> PLG; PLAUR
PLAT -> PLG
the complex of Complement component 3b + CFD -> Complement component 3b/Complement factor Bb
Complement component 3b/Complement factor Bb -> LOC100060505/LOC100060539
CFD -> the complex of Complement component 3b + CFB
SERPINC1/SERPINA5 -| Coagulation factor Xa
the complex of Thrombin + THBD + PROCR -> PROC
PROC -> APC
the complex of APC + PROS1 -| Coagulation factor Va; Coagulation factor VIIIa
MUGL/A2M -| PLAU
SPI2/SERPING1/100065068 [SERPINA1] -| PLAU
the complex of C4BPA group (C4BPA, ZP3R, C4BPB, CD46, 100057335 [CD46], 100057500 [CD46], 100146620 [CD46]) + CFI -> Complement component 4b
Complement component 4b/Complement component 2a/Complement component 3b -> C5
Complement component 3b/Complement factor Bb -> C5
the complex of CFI + CFH group (CFH, CR1L, CD46, 100060815 [CFH], 100146849 [CFH], 100057335 [CD46], 100057500 [CD46], 100146620 [CD46]) -> Complement component 3b
Complement component 3b -> VSIG4; CR1L
SERPINC1 group (SERPINC1, SERPINA5, SERPIND1, SERPINE2, 111771777 [SERPINE2]) -| Thrombin
MUGL/A2M -| Thrombin
MUGL/A2M -| Plasmin
SERPINF2 group (SERPINF2, SPI2, SERPINE2, SERPING1, 100065068 [SERPINA1], 111771777 [SERPINE2]) -| Plasmin
CD59 -| Complement component 5b
the complex of CFI + CR1L -> Complement iC3b
Complement iC3b -> VSIG4; CR1L; 100057298 [CR2]; ITGAM/ITGB2/100056049 [ITGB2]; ITGAX/ITGB2/100056049 [ITGB2]
Complement component 3d -> 100057298 [CR2]
CLU -| Complement component 5b
VTN -| the complex of C6 group (C6, C7, C8A, C8B, C8G, C9) + Complement component 5b

## Genes
CPB2 (100058534): carboxypeptidase B2 [K01300; EC 3.4.17.20]
F2 (100057521): prothrombin [K01313; EC 3.4.21.5]
F10 (100067094): coagulation factor X [K01314; EC 3.4.21.6]
PLG (100050531): plasminogen isoform X1 [K01315; EC 3.4.21.7]
F7 (100067072): coagulation factor VII [K01320; EC 3.4.21.21]
F9 (100054449): coagulation factor IX [K01321; EC 3.4.21.22]
F11 (100056603): coagulation factor XI isoform X1 [K01323; EC 3.4.21.27]
KLKB1 (100056650): plasma kallikrein isoform X2 [K01324; EC 3.4.21.34]
F12 (100068589): coagulation factor XII [K01328; EC 3.4.21.38]
C1R (100060297): complement C1r subcomponent [K01330; EC 3.4.21.41]
C1S (100060261): complement C1s subcomponent [K01331; EC 3.4.21.42]
C2 (100059162): complement C2 [K01332; EC 3.4.21.43]
CFI (100072852): complement factor I isoform X2 [K01333; EC 3.4.21.45]
CFD (111774154): complement factor D [K01334; EC 3.4.21.46]
CFB (100051124): complement factor B [K01335; EC 3.4.21.47]
PLAT (100050239): tissue-type plasminogen activator isoform X2 [K01343; EC 3.4.21.68]
PROC (100051306): vitamin K-dependent protein C isoform X1 [K01344; EC 3.4.21.69]
PLAU (100072886): urokinase-type plasminogen activator [K01348; EC 3.4.21.73]
KNG1 (100068133): kininogen-1 isoform X2 [K03898]
F8 (100063026): coagulation factor VIII [K03899]
VWF (100059472): von Willebrand factor precursor [K03900]
F3 (100058506): tissue factor [K03901]
F5 (100058503): coagulation factor V (labile factor) [K03902]
FGA (100069763): fibrinogen alpha chain [K03903]
FGB (100069774): fibrinogen beta chain [K03904]
FGG (100147221): fibrinogen gamma chain [K03905]
F13B (102149749): coagulation factor XIII B polypeptide [K03906]
THBD (100146206): thrombomodulin [K03907]
PROS1 (100072912): protein S [K03908]
TFPI (100068873): tissue factor pathway inhibitor [K03909]
MUGL (100061656): alpha-2-macroglobulin isoform X1 [K03910]
A2M (100061692): alpha-2-macroglobulin [K03910]
SERPINC1 (100061173): antithrombin-III [K03911]
SERPIND1 (100629879): heparin cofactor 2 [K03912]
SERPINA5 (100065370): protein C inhibitor [K03913]
F2R (100073278): proteinase-activated receptor 1 isoform X2 [K03914]
BDKRB1 (100054699): B1 bradykinin receptor [K03915]
BDKRB2 (100054796): B2 bradykinin receptor [K03916]
F13A1 (100060428): coagulation factor XIII A chain [K03917; EC 2.3.2.13]
SERPINE1 (100033931): plasminogen activator inhibitor 1 [K03982]
SERPINF2 (100060087): alpha-2-antiplasmin [K03983]
100065068: alpha-1-antiproteinase 2-like precursor [K03984]
SPI2 (100065158): alpha-1-antiproteinase 2 precursor [K03984]
PLAUR (100033904): urokinase plasminogen activator surface receptor precursor [K03985]
C1QA (100058097): complement C1q subcomponent subunit A [K03986]
C1QB (100071667): complement C1q subcomponent subunit B [K03987]
C1QC (100058056): complement C1q subcomponent subunit C [K03988]
100059239: complement C4-A [K03989]
LOC100060505 (100060505): complement C3-like [K03990]
LOC100060539 (100060539): complement C3 [K03990]
MBL2 (100034103): mannose-binding protein C precursor [K03991]
MBL1 (100066313): mannose-binding protein A [K03991]
MASP1 (100068261): mannan-binding lectin serine protease 1 [K03992; EC 3.4.21.-]
MASP2 (100056770): mannan-binding lectin serine protease 2 isoform X2 [K03993; EC 3.4.21.104]
C5 (100067655): complement C5 [K03994]
C6 (100065952): complement component C6 [K03995]
C7 (100066126): complement component C7 isoform X3 [K03996]
C8A (100059461): complement component C8 alpha chain [K03997]
C8B (100059423): complement component C8 beta chain [K03998]
C8G (100147492): complement component C8 gamma chain isoform X1 [K03999]
C9 (100034183): complement component C9 precursor [K04000]
SERPING1 (100066476): plasma protease C1 inhibitor [K04001]
C4BPA (100056222): C4b-binding protein alpha chain [K04002]
ZP3R (100056262): complement component 4 binding protein alpha [K04002]
C4BPB (100051218): C4b-binding protein beta chain [K04003]
CFH (100051358): complement factor H isoform X1 [K04004]
100060815: complement factor H-like [K04004]
100146849: complement factor H [K04004]
CD55 (100057656): complement decay-accelerating factor isoform X1 [K04006]
CD46 (100057176): membrane cofactor protein [K04007]
100057335: membrane cofactor protein [K04007]
100057500: membrane cofactor protein isoform X1 [K04007]
100146620: membrane cofactor protein [K04007]
CD59 (106781397): CD59 glycoprotein [K04008]
C3AR1 (100053275): C3a anaphylatoxin chemotactic receptor [K04009]
C5AR1 (100065997): C5a anaphylatoxin chemotactic receptor 1 isoform X2 [K04010]
CR1L (106783153): LOW QUALITY PROTEIN: complement component receptor 1-like protein [K04011]
100057298: complement receptor type 2 [K04012]
F2RL2 (102148011): proteinase-activated receptor 3 [K04235]
F2RL3 (100069950): proteinase-activated receptor 4 [K04236]
VTN (100059034): vitronectin [K06251]
ITGAM (100064803): integrin alpha-M isoform X1 [K06461]
ITGAX (100064779): integrin alpha-X precursor [K06462]
100056049: integrin beta-2 [K06464]
ITGB2 (100056128): integrin beta-2 [K06464]
PROCR (100069445): protein C receptor, endothelial (EPCR) [K06557]
SERPINE2 (100056744): glia-derived nexin [K16643]
SERPINE2 (111767501): glia-derived nexin [K16643]
111771777: glia-derived nexin isoform X1 [K16643]
CLU (100034172): clusterin precursor [K17252]
VSIG4 (100065734): V-set and immunoglobulin domain-containing protein 4 [K19822]
ADTRP (100064059): androgen-dependent TFPI-regulating protein isoform X1 [K29010]
